Organism: Schrenkiella parvula
Source: MapMan bin assignment (PLAZA 5.0)

Genes assigned to this bin (2):
- Sp3g34060
- Sp7g26140

MapMan bin: RNA biosynthesis > transcriptional regulation > transcription factor (ULT)
Identifier: 15.5.42
Parent bin: RNA biosynthesis > transcriptional regulation
